EMBL GEMs Brachybacterium squillarum M 6 3: Transport
Organism: Brachybacterium squillarum M 6 3
81 reactions and 70 genes.
The model file names no subsystems; reactions are grouped by the subsystem or pathway that their identifiers have in BiGG, VMH, KEGG or MetaCyc, so a group may be only a fragment of its pathway.

1. 2  hydroxymethyl phenol transport inout via proton symport
   H+ [extracellular space] + 2 Hydroxymethyl phenol [extracellular space] <-> H+ [cytosol] + 2 Hydroxymethyl phenol [cytosol]

2. 2 Phosphoglycolate transport inout via proton symport
   H+ [extracellular space] + 2-Phosphoglycolate [extracellular space] <-> 2-Phosphoglycolate [cytosol] + H+ [cytosol]

3. L arabinitol transport via passive diffusion
   L Arabinitol [extracellular space] <-> L Arabinitol [cytosol]

4. ACYSBMNt
   Acetyl-cystine-bimane [cytosol] <-> Acetyl-cystine-bimane [extracellular space]

5. Agmatine/putrescine antiporter (periplasm)
   Putrescine [cytosol] + Agmatine [periplasm] <-> Agmatine [cytosol] + Putrescine [periplasm]
   Genes: WP_083837711.1

6. L-arabinose transport via proton symport
   L-Arabinose [extracellular space] + H+ [extracellular space] <-> L-Arabinose [cytosol] + H+ [cytosol]
   Genes: WP_050812629.1

7. Arbutin transport via PEPPyr PTS
   Phosphoenolpyruvate [cytosol] + Arbutin [extracellular space] -> Arbutin 6-phosphate [cytosol] + Pyruvate [cytosol]
   Genes: WP_010533038.1 and WP_010533713.1 and WP_029362729.1

8. L aspartate reversible transport via proton symport
   L-Aspartate [extracellular space] + H+ [extracellular space] <-> L-Aspartate [cytosol] + H+ [cytosol]
   Genes: WP_010532897.1

9. BMNt
   Bimane [cytosol] <-> Bimane [extracellular space]

10. Calcium efflux  via ABC system, EC 3.6.3, 3.6.3.8
   ATP [cytosol] + Calcium [cytosol] + H2O [cytosol] -> ADP [cytosol] + H+ [cytosol] + Phosphate [cytosol] + Calcium [extracellular space]
   Genes: WP_010533707.1

11. Calcium transport inout via proton antiporter
   Calcium [cytosol] + H+ [extracellular space] <-> H+ [cytosol] + Calcium [extracellular space]

12. Choline transport via ABC system
   ATP [cytosol] + H2O [cytosol] + Choline [extracellular space] -> ADP [cytosol] + Choline [cytosol] + H+ [cytosol] + Phosphate [cytosol]
   Genes: WP_010533004.1 and WP_010533005.1 and WP_010533006.1 and WP_010533007.1

13. Chloride transport via proton antiport (2:1) (periplasm)
   H+ [cytosol] + 2 Chloride [extracellular space] <-> 2 Chloride [cytosol] + H+ [extracellular space]

14. Cys Gly transport in via symport
   Cys-Gly [extracellular space] + H+ [extracellular space] -> Cys-Gly [cytosol] + H+ [cytosol]

15. Cytidine transport in via proton symport
   Cytidine [extracellular space] + H+ [extracellular space] -> Cytidine [cytosol] + H+ [cytosol]
   Genes: WP_010533583.1

16. D-alanine transport via proton symport
   D-Alanine [extracellular space] + H+ [extracellular space] <-> D-Alanine [cytosol] + H+ [cytosol]
   Genes: WP_010532903.1 or WP_010534908.1

17. D-serine transport via proton symport
   H+ [extracellular space] + D-Serine [extracellular space] <-> H+ [cytosol] + D-Serine [cytosol]
   Genes: WP_010534908.1

18. Iron (II) transport via ABC system
   ATP [cytosol] + H2O [cytosol] + Fe2+ [extracellular space] -> ADP [cytosol] + Fe2+ [cytosol] + H+ [cytosol] + Phosphate [cytosol]
   Genes: WP_010534032.1 or WP_010534837.1

19. Iron (III) transport via ABC system, EC 3.6.3.30
   ATP [cytosol] + H2O [cytosol] + Fe3+ [extracellular space] -> ADP [cytosol] + Fe3+ [cytosol] + H+ [cytosol] + Phosphate [cytosol]
   Genes: (WP_010533557.1 and WP_010533558.1 and WP_010533886.1) or (WP_010533557.1 and WP_010533558.1 and WP_010534600.1)

20. D-fructose transport via PEP:Pyr PTS
   Phosphoenolpyruvate [cytosol] + D-Fructose [extracellular space] -> D-Fructose 1-phosphate [cytosol] + Pyruvate [cytosol]
   Genes: WP_010535234.1 or (WP_010533713.1 and WP_010535234.1 and WP_029362729.1)

21. D-fructose transport in via proton symport (periplasm)
   D-Fructose [periplasm] + H+ [periplasm] -> D-Fructose [cytosol] + H+ [cytosol]
   Genes: WP_010534775.1

22. Fumarate reversible transport via symport
   Fumarate [extracellular space] + H+ [extracellular space] <-> Fumarate [cytosol] + H+ [cytosol]
   Genes: WP_010532897.1

23. D galactose transport in via proton symport
   D-Galactose [extracellular space] + H+ [extracellular space] -> D-Galactose [cytosol] + H+ [cytosol]
   Genes: WP_050812629.1

24. D gluconate transport via proton symport
   H+ [extracellular space] + D Gluconate [extracellular space] -> H+ [cytosol] + D Gluconate [cytosol]
   Genes: WP_010532605.1 or WP_010533144.1

25. D-gluconate transport via proton symport, reversible
   D-Gluconate [extracellular space] + H+ [extracellular space] <-> D-Gluconate [cytosol] + H+ [cytosol]
   Genes: WP_010532605.1 or WP_010533144.1

26. L-glutamine transport via ABC system, EC 3.6.3.21
   ATP [cytosol] + H2O [cytosol] + L-Glutamine [extracellular space] -> ADP [cytosol] + L-Glutamine [cytosol] + H+ [cytosol] + Phosphate [cytosol]
   Genes: WP_010533010.1 and WP_010534024.1 and WP_010534025.1 and WP_010534026.1

27. L-glutamate transport via ABC system, EC 3.6.3.21
   ATP [cytosol] + H2O [cytosol] + L-Glutamate [extracellular space] -> ADP [cytosol] + L-Glutamate [cytosol] + H+ [cytosol] + Phosphate [cytosol]
   Genes: WP_010533010.1 and WP_010533013.1

28. L glutamate transport via proton symport  reversible
   L-Glutamate [extracellular space] + H+ [extracellular space] <-> L-Glutamate [cytosol] + H+ [cytosol]
   Genes: WP_010532897.1

29. Glucan transport via ATP transporter
   ATP [cytosol] + H2O [cytosol] + Beta-1,3/1,4-glucan (Barley, n=6, Glc beta1->3,4 Glc) [extracellular space] -> ADP [cytosol] + H+ [cytosol] + Phosphate [cytosol] + Beta-1,3/1,4-glucan (Barley, n=6, Glc beta1->3,4 Glc) [cytosol]

30. Glucan transport via ATP transporter
   ATP [cytosol] + H2O [cytosol] + Beta-1,3/1,4-glucan (Barley, n=4, Glc beta1->3,4 Glc) [extracellular space] -> ADP [cytosol] + H+ [cytosol] + Phosphate [cytosol] + Beta-1,3/1,4-glucan (Barley, n=4, Glc beta1->3,4 Glc) [cytosol]

31. Na+/glutamate symport
   L-Glutamate [extracellular space] + Sodium [extracellular space] -> L-Glutamate [cytosol] + Sodium [cytosol]
   Genes: WP_010532897.1

32. Glycine betaine transport via ABC system
   ATP [cytosol] + H2O [cytosol] + Glycine betaine [extracellular space] -> ADP [cytosol] + Glycine betaine [cytosol] + H+ [cytosol] + Phosphate [cytosol]
   Genes: (WP_010533021.1 and WP_010533022.1 and WP_010533023.1) or (WP_010533004.1 and WP_010533005.1 and WP_010533006.1 and WP_010533007.1)

33. Glycine betaine transport via proton symport, reversible
   Glycine betaine [extracellular space] + H+ [extracellular space] <-> Glycine betaine [cytosol] + H+ [cytosol]
   Genes: WP_010532944.1 or WP_010535231.1

34. Glycerol transport via uniport (facilitated diffusion)
   Glycerol [extracellular space] -> Glycerol [cytosol]
   Genes: WP_029362644.1

35. Hexadecanoate transport via proton symport
   H+ [periplasm] + Hexadecanoate (n-C16:0) [periplasm] -> H+ [cytosol] + Hexadecanoate (n-C16:0) [cytosol]
   Genes: WP_010534224.1

36. Mercury transport
   Hg2+ [extracellular space] <-> Hg2+ [cytosol]
   Genes: WP_010534525.1

37. L histidine reversible transport via proton symport
   H+ [extracellular space] + L-Histidine [extracellular space] <-> H+ [cytosol] + L-Histidine [cytosol]
   Genes: WP_010533313.1 or WP_010534796.1 or WP_083837711.1

38. Hydroquinone transport inout via proton symport
   H+ [extracellular space] + Hydroquinone [extracellular space] <-> H+ [cytosol] + Hydroquinone [cytosol]

39. Inositol transport in via proton symport
   H+ [extracellular space] + Myo-Inositol [extracellular space] <-> H+ [cytosol] + Myo-Inositol [cytosol]
   Genes: WP_010532949.1 or WP_010533049.1

40. Lactose transport via ABC system (import)
   ATP [cytosol] + H2O [cytosol] + Lactose [extracellular space] -> ADP [cytosol] + H+ [cytosol] + Lactose [cytosol] + Phosphate [cytosol]
   Genes: WP_010533032.1 and WP_010533743.1 and WP_010534127.1

41. L LACt3
   L-Lactate [cytosol] + H+ [extracellular space] -> H+ [cytosol] + L-Lactate [extracellular space]
   Genes: WP_010535227.1

42. Laminoribiose transport via ABC-transporter
   ATP [cytosol] + H2O [cytosol] + Laminaribiose [extracellular space] -> ADP [cytosol] + H+ [cytosol] + Phosphate [cytosol] + Laminaribiose [cytosol]

43. L malate reversible transport via proton symport
   H+ [extracellular space] + L-Malate [extracellular space] <-> H+ [cytosol] + L-Malate [cytosol]
   Genes: WP_010532897.1

44. MALTHPabc
   ATP [cytosol] + H2O [cytosol] + Maltoheptaose [extracellular space] -> ADP [cytosol] + H+ [cytosol] + Maltoheptaose [cytosol] + Phosphate [cytosol]

45. MAN1P transport inout via proton symport
   H+ [extracellular space] + D-Mannose 1-phosphate [extracellular space] <-> H+ [cytosol] + D-Mannose 1-phosphate [cytosol]

46. L-methionine transport via ABC system
   ATP [cytosol] + H2O [cytosol] + L-Methionine [extracellular space] -> ADP [cytosol] + H+ [cytosol] + L-Methionine [cytosol] + Phosphate [cytosol]
   Genes: WP_010533464.1 and WP_010533465.1 and WP_010533466.1

47. Magnesium transport in/out via permease (no H+)
   Magnesium [extracellular space] -> Magnesium [cytosol]
   Genes: WP_010534102.1

48. Manganese transport via ABC system, EC 3.6.3.35
   ATP [cytosol] + H2O [cytosol] + Mn2+ [extracellular space] -> ADP [cytosol] + H+ [cytosol] + Mn2+ [cytosol] + Phosphate [cytosol]
   Genes: WP_010534728.1 and WP_010534729.1

49. Mannitol transport via PEP:Pyr PTS
   Phosphoenolpyruvate [cytosol] + D-Mannitol [extracellular space] -> D-Mannitol 1-phosphate [cytosol] + Pyruvate [cytosol]
   Genes: (WP_010533713.1 and WP_010533715.1 and WP_029362729.1) or (WP_010533715.1 and WP_029362695.1 and WP_029362729.1)

50. Manganese transport in via proton symport
   H+ [extracellular space] + Mn2+ [extracellular space] -> H+ [cytosol] + Mn2+ [cytosol]
   Genes: WP_010533962.1

51. L phenylalanine reversible transport via proton symport
   H+ [extracellular space] + L-Phenylalanine [extracellular space] <-> H+ [cytosol] + L-Phenylalanine [cytosol]
   Genes: WP_083837711.1

52. Phosphate transport via ABC system, EC 3.6.3.27
   ATP [cytosol] + H2O [cytosol] + Phosphate [extracellular space] -> ADP [cytosol] + H+ [cytosol] + 2 Phosphate [cytosol]
   Genes: WP_010532690.1

53. Phosphate transport in/out via three Na+ symporter
   3 Sodium [extracellular space] + Phosphate [extracellular space] -> 3 Sodium [cytosol] + Phosphate [cytosol]
   Genes: WP_010535011.1

54. L-proline transport via ABC system
   ATP [cytosol] + H2O [cytosol] + L-Proline [extracellular space] -> ADP [cytosol] + H+ [cytosol] + Phosphate [cytosol] + L-Proline [cytosol]
   Genes: (WP_010533021.1 and WP_010533022.1 and WP_010533023.1) or (WP_010533004.1 and WP_010533005.1 and WP_010533006.1 and WP_010533007.1)

55. Raffinose transport in via proton symport
   H+ [extracellular space] + Raffinose [extracellular space] -> H+ [cytosol] + Raffinose [cytosol]

56. Salicin transport via PEP:Pyr PTS
   Phosphoenolpyruvate [cytosol] + Salicin [extracellular space] -> Pyruvate [cytosol] + Salicin 6-phosphate [cytosol]
   Genes: WP_010533038.1 and WP_010533713.1 and WP_029362729.1

57. SKMt2
   H+ [extracellular space] + Shikimate [extracellular space] <-> H+ [cytosol] + Shikimate [cytosol]
   Genes: WP_083837756.1

58. Sulfate transport in via proton symport
   H+ [extracellular space] + Sulfate [extracellular space] -> H+ [cytosol] + Sulfate [cytosol]
   Genes: WP_010532597.1

59. Sucrose transport via PEP:Pyr PTS
   Phosphoenolpyruvate [cytosol] + Sucrose [extracellular space] -> Pyruvate [cytosol] + Sucrose 6-phosphate [cytosol]

60. Tartrate/succinate antiporter
   Succinate [cytosol] + L-tartrate [extracellular space] <-> L-tartrate [cytosol] + Succinate [extracellular space]
   Genes: WP_010534630.1

61. Taurine transport via ABC system, EC 3.6.3.36
   ATP [cytosol] + H2O [cytosol] + Taurine [extracellular space] -> ADP [cytosol] + H+ [cytosol] + Phosphate [cytosol] + Taurine [cytosol]

62. Thiamine transport via ABC system
   ATP [cytosol] + H2O [cytosol] + Thiamin [extracellular space] -> ADP [cytosol] + H+ [cytosol] + Phosphate [cytosol] + Thiamin [cytosol]

63. Thymidine transport in via proton symport
   H+ [extracellular space] + Thymidine [extracellular space] -> H+ [cytosol] + Thymidine [cytosol]
   Genes: WP_010533583.1

64. L threonine reversible transport via proton symport
   H+ [extracellular space] + L-Threonine [extracellular space] <-> H+ [cytosol] + L-Threonine [cytosol]
   Genes: WP_010532553.1

65. L tryptophan reversible transport via proton symport
   H+ [extracellular space] + L-Tryptophan [extracellular space] <-> H+ [cytosol] + L-Tryptophan [cytosol]
   Genes: WP_083837711.1

66. L tyrosine reversible transport via proton symport
   H+ [extracellular space] + L-Tyrosine [extracellular space] <-> H+ [cytosol] + L-Tyrosine [cytosol]
   Genes: WP_083837711.1

67. Uracil transport in via proton symport
   H+ [extracellular space] + Uracil [extracellular space] -> H+ [cytosol] + Uracil [cytosol]
   Genes: WP_010533293.1 or WP_010533681.1

68. Xylotriose ABC transport
   ATP [cytosol] + H2O [cytosol] + Xylotriose [extracellular space] -> ADP [cytosol] + H+ [cytosol] + Phosphate [cytosol] + Xylotriose [cytosol]

69. Xylobiose ABC transport
   ATP [cytosol] + H2O [cytosol] + Xylobiose [extracellular space] -> ADP [cytosol] + H+ [cytosol] + Phosphate [cytosol] + Xylobiose [cytosol]

70. D-xylose transport in via proton symport
   H+ [extracellular space] + D-Xylose [extracellular space] -> H+ [cytosol] + D-Xylose [cytosol]
   Genes: WP_050812629.1

71. Citrate transport in via Co complex
   Citrate [extracellular space] + Co2+ [extracellular space] + H+ [extracellular space] -> Citrate [cytosol] + Co2+ [cytosol] + H+ [cytosol]

72. Cobalt (Co+2) transport via diffusion (extracellular to cytoplasm)
   Co2+ [cytosol] <-> Co2+ [extracellular space]

73. Copper transport via ABC system, EC 3.6.3.4
   ATP [cytosol] + H2O [cytosol] + Cu2+ [extracellular space] -> ADP [cytosol] + Cu2+ [cytosol] + H+ [cytosol] + Phosphate [cytosol]
   Genes: WP_010534523.1

74. Copper export via ATPase, EC 3.6.3.4
   ATP [cytosol] + Cu2+ [cytosol] + H2O [cytosol] -> ADP [cytosol] + H+ [cytosol] + Phosphate [cytosol] + Cu2+ [extracellular space]
   Genes: WP_010532594.1 or WP_010534523.1 or WP_029362806.1

75. Formate transport in via proton symport
   Formate [extracellular space] + H+ [extracellular space] -> Formate [cytosol] + H+ [cytosol]
   Genes: WP_010532608.1 or WP_010532856.1 or WP_010533752.1

76. Formate transport out via proton antiport
   Formate [cytosol] + H+ [extracellular space] -> H+ [cytosol] + Formate [extracellular space]
   Genes: WP_010532608.1

77. Formate transport via diffusion
   Formate [cytosol] -> Formate [extracellular space]
   Genes: WP_010533752.1

78. Nitrite transport in via proton symport, reversible
   H+ [extracellular space] + Nitrite [extracellular space] <-> H+ [cytosol] + Nitrite [cytosol]
   Genes: WP_010532608.1

79. Nitrate transport in via nitrite antiport
   Nitrite [cytosol] + Nitrate [extracellular space] -> Nitrate [cytosol] + Nitrite [extracellular space]
   Genes: WP_010534887.1

80. Zinc transport out via antiport
   Zinc [cytosol] + H+ [extracellular space] + Potassium [extracellular space] -> H+ [cytosol] + Potassium [cytosol] + Zinc [extracellular space]
   Genes: WP_010533941.1

81. Zinc transport via ABC system, EC 3.6.3.5
   ATP [cytosol] + H2O [cytosol] + Zinc [extracellular space] -> ADP [cytosol] + H+ [cytosol] + Phosphate [cytosol] + Zinc [cytosol]
   Genes: WP_010534728.1 and WP_010534729.1